Fatty acid beta-oxidation in Pseudomonas saudiphocaensis

Class: Lipid metabolism. Proteins placed by automatic annotation (unreviewed entries).

Member: enoyl-CoA hydratase (EC 4.2.1.17); 3-hydroxyacyl-CoA dehydrogenase (EC 1.1.1.35); 3-hydroxybutyryl-CoA epimerase (EC 5.1.2.3); Delta(3)-Delta(2)-enoyl-CoA isomerase (EC 5.3.3.8). Genes: fadB (BN1079_00331, A0A078LT25)
  a (3S)-3-hydroxyacyl-CoA = a (2E)-enoyl-CoA + H2O [RHEA:16105]
  a (3S)-3-hydroxyacyl-CoA + NAD(+) = a 3-oxoacyl-CoA + NADH + H(+) [RHEA:22432]
  a 4-saturated-(3S)-3-hydroxyacyl-CoA = a (3E)-enoyl-CoA + H2O [RHEA:20724]
  (3S)-3-hydroxybutanoyl-CoA = (3R)-3-hydroxybutanoyl-CoA [RHEA:21760]
  a (3E)-enoyl-CoA = a 4-saturated (2E)-enoyl-CoA [RHEA:45228]
  a (3Z)-enoyl-CoA = a 4-saturated (2E)-enoyl-CoA [RHEA:45900]
Member: long-chain-acyl-CoA dehydrogenase (EC 1.3.8.8); medium-chain acyl-CoA dehydrogenase (EC 1.3.8.7). Genes: fadE (BN1079_00676, A0A078LSR1)
  a long-chain 2,3-saturated fatty acyl-CoA + oxidized [electron-transfer flavoprotein] + H(+) = a long-chain (2E)-enoyl-CoA + reduced [electron-transfer flavoprotein] [RHEA:17721]
  a medium-chain 2,3-saturated fatty acyl-CoA + oxidized [electron-transfer flavoprotein] + H(+) = a medium-chain (2E)-enoyl-CoA + reduced [electron-transfer flavoprotein] [RHEA:14477]
Member: acetyl-CoA C-acyltransferase (EC 2.3.1.16). Genes: fadA (BN1079_00332, A0A078LRQ7)
  an acyl-CoA + acetyl-CoA = a 3-oxoacyl-CoA + CoA [RHEA:21564]
Other members. Genes: BN1079_00733 (A0A078LUB2)
